Glutathione metabolism - Brassica rapa (field mustard)
KEGG pathway brp00480
Organism: Brassica rapa (field mustard) (Eukaryotes > Plants > Eudicots > Mustard family)
The steps and any description are KEGG's general ones. This genome's genes are matched to them by orthology.
Class: Metabolism > Metabolism of other amino acids

Glutathione biosynthesis, glutamate => glutathione (module M00118, complete in this genome):
Step 1: L-Glutamate => gamma-L-Glutamyl-L-cysteine. ATP + L-Glutamate + L-Cysteine <=> ADP + Orthophosphate + gamma-L-Glutamyl-L-cysteine (R00894, EC 6.3.2.2). Catalysed by glutamate---cysteine ligase: 103860794, 103861360, 103861359.
Step 2: gamma-L-Glutamyl-L-cysteine => Glutathione. ATP + gamma-L-Glutamyl-L-cysteine + Glycine <=> ADP + Orthophosphate + Glutathione (R00497, EC 6.3.2.3). Catalysed by glutathione synthase: 103837332, 103874543.

Further reactions:
- gamma-L-Glutamyl-L-cysteine => L-Cysteine + 5-Oxoproline. gamma-L-Glutamyl-L-cysteine <=> 5-Oxoproline + L-Cysteine (R02743, EC 4.3.2.9). Catalysed by gamma-glutamylcyclotransferase, plant: 103837115, 103851987, 103847733, 103834622.
- 5-Oxoproline => L-Glutamate. ATP + 5-Oxoproline + 2 H2O <=> ADP + Orthophosphate + L-Glutamate (R00251, EC 3.5.2.9). Catalysed by 5-oxoprolinase (ATP-hydrolysing): 103850096.
- NADPH + Glutathione disulfide => NADP+ + Glutathione. 2 Glutathione + NADP+ <=> Glutathione disulfide + NADPH + H+ (R00115, EC 1.8.1.7). Catalysed by glutathione reductase (NADPH): 103841369, 103828679, 103863219, GR1 (103860019).
- Glutathione => Glutathione disulfide. Hydrogen peroxide + 2 Glutathione <=> Glutathione disulfide + 2 H2O (R00274, EC 1.11.1.9). Catalysed by glutathione peroxidase: 103866325, 103867865, 103843130, 103838277, 103830386, 103833854, 103842214, 103853516, 103858064, 103857388, 103862090.
- Glutathione => Cys-Gly + L-Glutamate. Glutathione + H2O <=> Cys-Gly + L-Glutamate (R00494, EC 3.4.19.13). Catalysed by gamma-glutamyltranspeptidase / glutathione hydrolase / leukotriene-C4 hydrolase: 103853781, 103851034, 103850940, 103828027, 103828028, 103835109, 103862145, 103861882.
- Cys-Gly => Glycine + L-Cysteine. Cys-Gly + H2O <=> L-Cysteine + Glycine (R00899, EC 3.4.11.1, 3.4.11.2). Catalysed by leucyl aminopeptidase: LOC103852260 (103852260), LOC103842373 (103842373), LOC103864523 (103864523); aminopeptidase N: 103873652, 103871487.
- Glutathione <=> Glutathione disulfide. Dehydroascorbate + 2 Glutathione <=> Glutathione disulfide + Ascorbate (R01108, EC 1.8.5.1). Catalysed by glutathione dehydrogenase/transferase: 103835841, 103846305, 103851061, 103852942, 103872760.
- Glutathione + L-Amino acid => (5-L-Glutamyl)-L-amino acid + Cys-Gly. Glutathione + L-Amino acid <=> Cys-Gly + (5-L-Glutamyl)-L-amino acid (R01262, EC 2.3.2.2). Catalysed by gamma-glutamyltranspeptidase / glutathione hydrolase / leukotriene-C4 hydrolase: 103853781, 103851034, 103850940, 103828027, 103828028, 103835109, 103862145, 103861882.
- (5-L-Glutamyl)-L-amino acid <=> 5-Oxoproline + L-Amino acid (R03749, EC 4.3.2.9). Catalysed by gamma-glutamylcyclotransferase, plant: 103837115, 103851987, 103847733, 103834622.
- RX + Glutathione => R-S-Glutathione. RX + Glutathione <=> Halide + R-S-Glutathione (R03522, EC 2.5.1.18). Catalysed by glutathione S-transferase: 103844547, 103868035, 103868034, 103868413, 103866350, 103844548, 103849094, 103848038, 103848203, 103846264, 103844545, 103844549, 103850213, 103855138, 103871807, 103868203, 103830523, 103830524, 103830525, 103830526, 103837644, 103843727, 103831930, 103850458, 103850459, 103836637, 103841419, 103836736, GST1 (103836737), 103874175, 103830902, 103829825, 103874685, 103842803, 103842804, 103842805, 103842808, 103851089, 103832315, 103832317, 103840683, 103831537, 103831538, 103831540, 103838587, 103872504, 103872505, 103872506, 103852912, 103843304, 103838590, 103852619, 103852621, 103835969, 103864972, 103864971, 103864970, 103865082, 103858759, 103857341, 103862778, 103858758, 103857342, 103858271, 103864966, 103852296, 103858256, 103864066, 103863708, 103864045, 103853124, 103829224; glutathione dehydrogenase/transferase: 103835841, 103846305, 103851061, 103852942, 103872760.
- R-S-Glutathione => R-S-Cysteinylglycine + L-Glutamate. R-S-Glutathione + H2O <=> R-S-Cysteinylglycine + L-Glutamate (R03916, EC 2.3.2.2). Catalysed by gamma-glutamyltranspeptidase / glutathione hydrolase / leukotriene-C4 hydrolase: 103853781, 103851034, 103850940, 103828027, 103828028, 103835109, 103862145, 103861882.
- R-S-Cysteinylglycine => S-Substituted L-cysteine + Glycine. R-S-Cysteinylglycine + H2O <=> S-Substituted L-cysteine + Glycine (R04951, EC 3.4.11.1, 3.4.11.2). Catalysed by leucyl aminopeptidase: LOC103852260, LOC103842373, LOC103864523; aminopeptidase N: 103873652, 103871487.
- Glutathione => Glutathione disulfide. 2 Glutathione + ROOH <=> Glutathione disulfide + H2O + ROH (R12578, EC 1.11.1.27). Catalysed by peroxiredoxin 6: 103868693, 103868452.
- Tryparedoxin => Tryparedoxin disulfide. 2'-Deoxyribonucleoside diphosphate + Tryparedoxin disulfide + H2O <=> Ribonucleoside diphosphate + Tryparedoxin (R08363, EC 1.17.4.1). Catalysed by ribonucleoside-diphosphate reductase subunit M1: 103827773, 103835128, 103847573; ribonucleoside-diphosphate reductase subunit M2: 103854270, 103875249, 103828727.
- Trypanothione => Trypanothione disulfide. 2'-Deoxyribonucleoside diphosphate + Trypanothione disulfide + H2O <=> Ribonucleoside diphosphate + Trypanothione (R08364, EC 1.17.4.1). Catalysed by ribonucleoside-diphosphate reductase subunit M1: 103827773, 103835128, 103847573; ribonucleoside-diphosphate reductase subunit M2: 103854270, 103875249, 103828727.
- NADP+ => NADPH. Isocitrate + NADP+ <=> 2-Oxoglutarate + CO2 + NADPH + H+ (R00267, EC 1.1.1.42). Catalysed by isocitrate dehydrogenase: 103849095, 103831074, 103830157, 103852304, 103856088.
- NADP+ => NADPH. 6-Phospho-D-gluconate + NADP+ <=> D-Ribulose 5-phosphate + CO2 + NADPH + H+ (R01528, EC 1.1.1.44). Catalysed by 6-phosphogluconate dehydrogenase: 103843012, 103838225, 103864104, 103870918.
- NADP+ => NADPH. beta-D-Glucose 6-phosphate + NADP+ <=> D-Glucono-1,5-lactone 6-phosphate + NADPH + H+ (R02736, EC 1.1.1.363, 1.1.1.49). Catalysed by glucose-6-phosphate 1-dehydrogenase: 103846601, 103836338, 103833691, 103835415, 103875231, 103829082, 103836988, 103856000, 103850195.
- Ascorbate => Dehydroascorbate. Ascorbate + Hydrogen peroxide <=> Dehydroascorbate + 2 H2O (R00644, EC 1.11.1.11). Catalysed by L-ascorbate peroxidase: LOC103871729 (103871729), LOC103848043 (103848043), LOC103836413 (103836413), LOC103838791 (103838791), LOC103832195 (103832195), LOC103871533 (103871533), LOC103843426 (103843426), LOC103860476 (103860476), LOC103862119 (103862119), LOC103862385 (103862385).
- Putrescine => Spermidine. S-Adenosylmethioninamine + Putrescine <=> 5'-Methylthioadenosine + Spermidine (R01920, EC 2.5.1.16). Catalysed by spermidine synthase: 103844792, 103829257, 103835646, 103852054, 103840733.
- Cadaverine => Aminopropylcadaverine. S-Adenosylmethioninamine + Cadaverine <=> 5'-Methylthioadenosine + Aminopropylcadaverine (R08359, EC 2.5.1.16). Catalysed by spermidine synthase: 103844792, 103829257, 103835646, 103852054, 103840733.

Modules complete in this genome:
- Glutathione biosynthesis, glutamate => glutathione (M00118)
